A KEGG organism pathway
Organism: Pseudomonas gorinensis (Prokaryotes > Bacteria > other Gammaproteobacteria > Pseudomonas)
Genes are placed on KEGG's reference pathway by orthology. The organism may not use every step.

Reaction sequence 1:
1) Chorismate <=> 4-Hydroxybenzoate. 4-Hydroxybenzoate + Pyruvate <=> Chorismate (R01302, EC 4.1.3.40). Catalysed by chorismate lyase: U771_31195.
2) 4-Hydroxybenzoate + all-trans-Polyprenyl diphosphate => 4-Hydroxy-3-polyprenylbenzoate. all-trans-Polyprenyl diphosphate + 4-Hydroxybenzoate <=> 4-Hydroxy-3-polyprenylbenzoate + Diphosphate (R05000, EC 2.5.1.39). Catalysed by 4-hydroxybenzoate polyprenyltransferase: ubiA (U771_31200).
3) 4-Hydroxy-3-polyprenylbenzoate => 2-Polyprenylphenol. 2-Polyprenylphenol + CO2 <=> 4-Hydroxy-3-polyprenylbenzoate (R04985, EC 4.1.1.98). Catalysed by 4-hydroxy-3-polyprenylbenzoate decarboxylase: U771_30480; flavin prenyltransferase: U771_27970.
4) 2-Polyprenylphenol => 2-Polyprenyl-6-hydroxyphenol. 2-Polyprenylphenol + NADPH + H+ + Oxygen <=> 2-Polyprenyl-6-hydroxyphenol + NADP+ + H2O (R08768, EC 1.14.13.240). Catalysed by 2-polyprenylphenol 6-hydroxylase: U771_30380.
5) 2-Polyprenyl-6-hydroxyphenol => 2-Polyprenyl-6-methoxyphenol. 2-Polyprenyl-6-hydroxyphenol + S-Adenosyl-L-methionine <=> 2-Polyprenyl-6-methoxyphenol + S-Adenosyl-L-homocysteine (R08769, EC 2.1.1.222). Catalysed by 2-polyprenyl-6-hydroxyphenyl methylase / 3-demethylubiquinone-9 3-methyltransferase: U771_09255.
6) 2-Polyprenyl-6-methoxyphenol => 2-Methoxy-6-all-trans-polyprenyl-1,4-benzoquinol. 2-Polyprenyl-6-methoxyphenol + Oxygen <=> 2-Methoxy-6-all-trans-polyprenyl-1,4-benzoquinol + H2O (R12658, EC 1.14.13.-). Catalysed by 2-octaprenyl-6-methoxyphenol hydroxylase: U771_30390.
7) 2-Methoxy-6-all-trans-polyprenyl-1,4-benzoquinol => 5-Methoxy-2-methyl-3-(all-trans-polyprenyl)benzene-1,4-diol. S-Adenosyl-L-methionine + 2-Methoxy-6-all-trans-polyprenyl-1,4-benzoquinol <=> S-Adenosyl-L-homocysteine + 5-Methoxy-2-methyl-3-(all-trans-polyprenyl)benzene-1,4-diol (R09737, EC 2.1.1.201). Catalysed by demethylmenaquinone methyltransferase / 2-methoxy-6-polyprenyl-1,4-benzoquinol methylase: ubiE (U771_02280).
8) 5-Methoxy-2-methyl-3-(all-trans-polyprenyl)benzene-1,4-diol => 3-Demethylubiquinol. 5-Methoxy-2-methyl-3-(all-trans-polyprenyl)benzene-1,4-diol + Reduced acceptor + Oxygen <=> 3-Demethylubiquinol + Acceptor + H2O (R12067, EC 1.14.99.60). Catalysed by 3-demethoxyubiquinol 3-hydroxylase: U771_26465, U771_28730.
9) 3-Demethylubiquinol => Ubiquinol. S-Adenosyl-L-methionine + 3-Demethylubiquinol <=> S-Adenosyl-L-homocysteine + Ubiquinol (R12657, EC 2.1.1.64). Catalysed by 2-polyprenyl-6-hydroxyphenyl methylase / 3-demethylubiquinone-9 3-methyltransferase: U771_09255.

Further reactions:
- 1,4-Dihydroxy-2-naphthoyl-CoA => 1,4-Dihydroxy-2-naphthoate. 1,4-Dihydroxy-2-naphthoyl-CoA + H2O <=> 1,4-Dihydroxy-2-naphthoate + CoA (R07262, EC 3.1.2.28). Catalysed by 1,4-dihydroxy-2-naphthoyl-CoA hydrolase: U771_10195.
- Demethylmenaquinol => Menaquinol. Demethylmenaquinol + S-Adenosyl-L-methionine <=> Menaquinol + S-Adenosyl-L-homocysteine (R09736, EC 2.1.1.163). Catalysed by demethylmenaquinone methyltransferase / 2-methoxy-6-polyprenyl-1,4-benzoquinol methylase: ubiE.
- Phylloquinone => Phylloquinol. Phylloquinone + NADH + H+ <=> Phylloquinol + NAD+ (R03816, EC 1.6.5.2). Catalysed by NAD(P)H dehydrogenase (quinone): U771_11355, U771_14700, U771_28185; NAD(P)H dehydrogenase (quinone): U771_19950.
- Links 2-Polyprenyl-3-methyl-6-methoxy-1,4-benzoquinone and 2-Polyprenyl-3-methyl-5-hydroxy-6-methoxy-1,4-benzoquinone. 2-Polyprenyl-3-methyl-6-methoxy-1,4-benzoquinone + Reduced acceptor + Oxygen <=> 2-Polyprenyl-3-methyl-5-hydroxy-6-methoxy-1,4-benzoquinone + Acceptor + H2O (R08775, EC 1.14.13.-). Catalysed by 3-demethoxyubiquinol 3-hydroxylase: U771_26465, U771_28730.
- Menaquinone => Menaquinol. Menaquinone + H+ + NADH <=> Menaquinol + NAD+ (R02964, EC 1.6.5.2). Catalysed by NAD(P)H dehydrogenase (quinone): U771_11355, U771_14700, U771_28185; NAD(P)H dehydrogenase (quinone): U771_19950.
- 3-(4-Hydroxyphenyl)pyruvate => Homogentisate. 3-(4-Hydroxyphenyl)pyruvate + Oxygen <=> Homogentisate + CO2 (R02521, EC 1.13.11.27). Catalysed by 4-hydroxyphenylpyruvate dioxygenase: U771_15660.
- 4-Hydroxybenzoyl-CoA => 4-Hydroxybenzoate. 4-Hydroxybenzoyl-CoA + H2O <=> 4-Hydroxybenzoate + CoA (R01301, EC 3.1.2.23). Catalysed by 4-hydroxybenzoyl-CoA thioesterase: U771_25465.
- 2-Polyprenyl-6-methoxyphenol + Oxygen <=> 2-Polyprenyl-6-methoxy-1,4-benzoquinone + H2O (R08773, EC 1.14.13.-). Catalysed by 2-octaprenyl-6-methoxyphenol hydroxylase: U771_30390.
- 2-Polyprenyl-6-methoxy-1,4-benzoquinone + S-Adenosyl-L-methionine <=> 2-Polyprenyl-3-methyl-6-methoxy-1,4-benzoquinone + S-Adenosyl-L-homocysteine (R08774). Catalysed by demethylmenaquinone methyltransferase / 2-methoxy-6-polyprenyl-1,4-benzoquinol methylase: ubiE.

Compounds on the reference map, across all species:
L-Tyrosine; 4-Hydroxybenzoate; p-Coumaroyl-CoA; Chorismate; Geranyl diphosphate; Geranylgeranyl diphosphate; Ubiquinol; trans-Cinnamate; Homogentisate; 4-Coumarate; Menaquinone; Isochorismate; 3-(4-Hydroxyphenyl)pyruvate; Phylloquinone; alpha-Tocopherol; gamma-Tocopherol; 2-Succinylbenzoate; 4-Hydroxybenzoyl-CoA; 2-Succinylbenzoyl-CoA; Phylloquinol; 1,4-Dihydroxy-2-naphthoate; (R)-3-(4-Hydroxyphenyl)lactate; 4-(beta-D-Glucosyloxy)benzoate; all-trans-Nonaprenyl diphosphate; Phytyl diphosphate; 2-Polyprenylphenol; (1R,6R)-6-Hydroxy-2-succinylcyclohexa-2,4-diene-1-carboxylate; Menaquinol; all-trans-Polyprenyl diphosphate; 4-Hydroxy-3-polyprenylbenzoate; Vitamin K1 epoxide; Spirodilactone; Geranylhydroquinone; 2-Phytyl-1,4-naphthoquinone; delta-Tocopherol; beta-Tocopherol; alpha-Tocotrienol; beta-Tocotrienol; gamma-Tocotrienol; delta-Tocotrienol; 1,4-Dihydroxy-2-naphthoyl-CoA; 2-Methyl-6-phytylquinol; 2,3-Dimethyl-5-phytylquinol; 2-Succinyl-5-enolpyruvyl-6-hydroxy-3-cyclohexene-1-carboxylate; Plastoquinol-9; Futalosine; Dehypoxanthine futalosine; Cyclic dehypoxanthine futalosine; 1,4-Dihydroxy-6-naphthoate; Shikonin; 2-Polyprenyl-6-hydroxyphenol; 2-Polyprenyl-6-methoxyphenol; 3,4-Dihydroxy-5-polyprenylbenzoate; 3-Methoxy-4-hydroxy-5-polyprenylbenzoate; 2-Methyl-6-solanyl-1,4-benzoquinol; Geranyl-hydroxybenzoate; 3''-Hydroxy-geranylhydroquinone; Deoxyshikonin; Dihydroechinofuran; Dihydroshikonofuran; Demethylmenaquinol; 2-Methoxy-6-all-trans-polyprenyl-1,4-benzoquinol; 5-Methoxy-2-methyl-3-(all-trans-polyprenyl)benzene-1,4-diol; 2,3-Epoxymenaquinone; 6-Geranylgeranyl-2-methylbenzene-1,4-diol; 6-Geranylgeranyl-2,3-dimethylbenzene-1,4-diol; 3-[(1-Carboxyvinyl)oxy]benzoate; 6-Amino-6-deoxyfutalosine; Demethylphylloquinol; 3-Demethylubiquinol; 2-Carboxy-1,4-naphthoquinone

The pathway described above: Ubiquinone and other terpenoid-quinone biosynthesis - Pseudomonas gorinensis
KEGG pathway psk00130
Class: Metabolism > Metabolism of cofactors and vitamins

Ubiquinone (UQ), also called coenzyme Q, and plastoquinone (PQ) are electron carriers in oxidative phosphorylation and photosynthesis, respectively. The quinoid nucleus of ubiquinone is derived from the shikimate pathway; 4-hydroxybenzoate is directly formed from chorismate in bacteria, while it can be formed from either chorismate or tyrosine in yeast. The following biosynthesis of terpenoid moiety involves reactions of prenylation, decarboxylation, and three hydroxylations alternating with three methylations. The order of these reactions are somewhat different between bacteria and yeast. Phylloquinone (vitamin K1), menaquinone (vitamin K2), and tocopherol (vitamin E) are fat-soluble vitamins. Phylloquinone is a compound present in all photosynthetic plants serving as a cofactor for photosystem I-mediated electron transport. Menaquinone is an obligatory component of the electron-transfer pathway in bacteria.

Modules complete in this genome:
- Ubiquinone biosynthesis, prokaryotes, chorismate (+ polyprenyl-PP) => ubiquinol (M00117)

Related pathways:
- Oxidative phosphorylation; Phenylalanine, tyrosine and tryptophan biosynthesis; Terpenoid backbone biosynthesis
